Organism: Paracoccus zhejiangensis. Proteins placed by automatic annotation (unreviewed entries).

Member: preQ1 synthase (EC 1.7.1.13). Genes: queF (CX676_07180, A0A2H5EXE4)
  7-aminomethyl-7-carbaguanine + 2 NADP(+) = 7-cyano-7-carbaguanine + 2 NADPH + 3 H(+) [RHEA:13409]
Member: tRNA-guanosine(34) preQ1 transglycosylase (EC 2.4.2.29). Genes: tgt (CX676_06320, A0A2H5F3S9)
  7-aminomethyl-7-carbaguanine + guanosine(34) in tRNA = 7-aminomethyl-7-carbaguanosine(34) in tRNA + guanine [RHEA:24104]
Member: S-adenosylmethionine:tRNA ribosyltransferase-isomerase (EC 2.4.99.17). Genes: queA (CX676_00445, A0A2H5EU44)
  7-aminomethyl-7-carbaguanosine(34) in tRNA + S-adenosyl-L-methionine = epoxyqueuosine(34) in tRNA + adenine + L-methionine + 2 H(+) [RHEA:32155]

Pathway: tRNA-queuosine biosynthesis (trna modification) in Paracoccus zhejiangensis.
